Pinene, camphor and geraniol degradation - Novosphingobium decolorationis
KEGG pathway ndr00907
Organism: Novosphingobium decolorationis (Prokaryotes > Bacteria > Alphaproteobacteria > Novosphingobium)
The steps and any description are KEGG's general ones. This genome's genes are matched to them by orthology.
Only part of this genome's gene assignments is listed here.
Class: Metabolism > Metabolism of terpenoids and polyketides

## Reactions
- 3-Hydroxy-3-(4-methylpent-3-en-1-yl)glutaryl-CoA => 7-Methyl-3-oxo-6-octenoyl-CoA. 3-Hydroxy-3-(4-methylpent-3-en-1-yl)glutaryl-CoA <=> 7-Methyl-3-oxo-6-octenoyl-CoA + Acetate (R08090, EC 4.1.3.4). Catalysed by hydroxymethylglutaryl-CoA lyase: HT578_02110, HT578_02460.
- 7-Methyl-3-oxo-6-octenoyl-CoA => 5-Methylhex-4-enoyl-CoA. 7-Methyl-3-oxo-6-octenoyl-CoA + CoA <=> 5-Methylhex-4-enoyl-CoA + Acetyl-CoA (R08091, EC 2.3.1.16). Catalysed by acetyl-CoA acyltransferase: HT578_14190, HT578_17390, HT578_21410.
- (2E)-5-Methylhexa-2,4-dienoyl-CoA => 3-Hydroxy-5-methylhex-4-enoyl-CoA. (2E)-5-Methylhexa-2,4-dienoyl-CoA + H2O <=> 3-Hydroxy-5-methylhex-4-enoyl-CoA (R08093, EC 4.2.1.17). Catalysed by enoyl-CoA hydratase: HT578_19975; 3-hydroxyacyl-CoA dehydrogenase / enoyl-CoA hydratase / 3-hydroxybutyryl-CoA epimerase: HT578_01865.
- 3-Hydroxy-5-methylhex-4-enoyl-CoA => 5-Methyl-3-oxo-4-hexenoyl-CoA. 3-Hydroxy-5-methylhex-4-enoyl-CoA + NAD+ <=> 5-Methyl-3-oxo-4-hexenoyl-CoA + NADH + H+ (R08094, EC 1.1.1.35). Catalysed by 3-hydroxyacyl-CoA dehydrogenase / enoyl-CoA hydratase / 3-hydroxybutyryl-CoA epimerase: HT578_01865.
- 5-Methyl-3-oxo-4-hexenoyl-CoA => 3-Methylcrotonyl-CoA. 5-Methyl-3-oxo-4-hexenoyl-CoA + CoA <=> 3-Methylcrotonyl-CoA + Acetyl-CoA (R08095, EC 2.3.1.16). Catalysed by acetyl-CoA acyltransferase: HT578_14190, HT578_17390, HT578_21410.
- cis-2-Methyl-5-isopropylhexa-2,5-dienoyl-CoA => 3-Hydroxy-2,6-dimethyl-5-methylene-heptanoyl-CoA. cis-2-Methyl-5-isopropylhexa-2,5-dienoyl-CoA + H2O <=> 3-Hydroxy-2,6-dimethyl-5-methylene-heptanoyl-CoA (R06411, EC 4.2.1.17). Catalysed by enoyl-CoA hydratase: HT578_19975; 3-hydroxyacyl-CoA dehydrogenase / enoyl-CoA hydratase / 3-hydroxybutyryl-CoA epimerase: HT578_01865.
- trans-2-Methyl-5-isopropylhexa-2,5-dienoyl-CoA => 3-Hydroxy-2,6-dimethyl-5-methylene-heptanoyl-CoA. trans-2-Methyl-5-isopropylhexa-2,5-dienoyl-CoA + H2O <=> 3-Hydroxy-2,6-dimethyl-5-methylene-heptanoyl-CoA (R06412, EC 4.2.1.17). Catalysed by enoyl-CoA hydratase: HT578_19975; 3-hydroxyacyl-CoA dehydrogenase / enoyl-CoA hydratase / 3-hydroxybutyryl-CoA epimerase: HT578_01865.
